Pathway: Porphyrin metabolism - Sediminibacillus dalangtanensis
KEGG pathway sedd00860
Organism: Sediminibacillus dalangtanensis (Prokaryotes > Bacteria > Bacilli > Sediminibacillus)
Genes are placed on KEGG's reference pathway by orthology. The organism may not use every step.
Class: Metabolism > Metabolism of cofactors and vitamins

## Heme biosynthesis, bacteria, glutamyl-tRNA => coproporphyrin III => heme (module M00926, complete in this genome)
(1) L-Glutamyl-tRNA(Glu) => (S)-4-Amino-5-oxopentanoate. L-Glutamyl-tRNA(Glu) + NADPH + H+ <=> (S)-4-Amino-5-oxopentanoate + tRNA(Glu) + NADP+ (R04109, EC 1.2.1.70). Catalysed by glutamyl-tRNA reductase: ERJ70_12195.
(2) (S)-4-Amino-5-oxopentanoate => 5-Aminolevulinate. 5-Aminolevulinate <=> (S)-4-Amino-5-oxopentanoate (R02272, EC 5.4.3.8). Catalysed by glutamate-1-semialdehyde 2,1-aminomutase: ERJ70_03075, hemL (ERJ70_12170).
(3) 5-Aminolevulinate => Porphobilinogen. 2 5-Aminolevulinate <=> Porphobilinogen + 2 H2O (R00036, EC 4.2.1.24). Catalysed by porphobilinogen synthase: hemB (ERJ70_12175).
(4) Porphobilinogen => Hydroxymethylbilane. 4 Porphobilinogen + H2O <=> Hydroxymethylbilane + 4 Ammonia (R00084, EC 2.5.1.61). Catalysed by hydroxymethylbilane synthase: hemC (ERJ70_12185).
(5) Hydroxymethylbilane => Uroporphyrinogen III. Hydroxymethylbilane <=> Uroporphyrinogen III + H2O (R03165, EC 4.2.1.75). Catalysed by uroporphyrinogen-III synthase: ERJ70_12180.
(6) Uroporphyrinogen III => Coproporphyrinogen III. Uroporphyrinogen III <=> Coproporphyrinogen III + 4 CO2 (R03197, EC 4.1.1.37). Catalysed by uroporphyrinogen decarboxylase: hemE (ERJ70_04585).
(7) Coproporphyrinogen III => Coproporphyrin III. Coproporphyrinogen III + 3 Oxygen <=> Coproporphyrin III + 3 Hydrogen peroxide (R04178, EC 1.3.3.15). Catalysed by protoporphyrinogen/coproporphyrinogen III oxidase: hemY (ERJ70_04595).
(8) Coproporphyrin III => Fe-coproporphyrin III. Fe-coproporphyrin III + 2 H+ <=> Coproporphyrin III + Fe2+ (R11329, EC 4.99.1.9). Catalysed by protoporphyrin/coproporphyrin ferrochelatase: hemH (ERJ70_04590).
(9) Fe-coproporphyrin III => Heme. Fe-coproporphyrin III + 2 Hydrogen peroxide <=> Heme + 2 CO2 + 4 H2O (R11522, EC 1.3.98.5). Catalysed by hydrogen peroxide-dependent heme synthase: ERJ70_17445.

## Heme biosynthesis, plants and bacteria, glutamate => heme (module M00121, partly present)
(1) L-Glutamate => L-Glutamyl-tRNA(Glu). Reaction R05578. No gene is listed for this step.
(2) L-Glutamyl-tRNA(Glu) => (S)-4-Amino-5-oxopentanoate. Reaction R04109 (ERJ70_12195), as in step 1 of module M00926.
(3) (S)-4-Amino-5-oxopentanoate => 5-Aminolevulinate. Reaction R02272 (ERJ70_03075, hemL), as in step 2 of module M00926.
(4) 5-Aminolevulinate => Porphobilinogen. Reaction R00036 (hemB), as in step 3 of module M00926.
(5) Porphobilinogen => Hydroxymethylbilane. Reaction R00084 (hemC), as in step 4 of module M00926.
(6) Hydroxymethylbilane => Uroporphyrinogen III. Reaction R03165 (ERJ70_12180), as in step 5 of module M00926.
(7) Uroporphyrinogen III => Coproporphyrinogen III. Reaction R03197 (hemE), as in step 6 of module M00926.
(8) Coproporphyrinogen III => Protoporphyrinogen IX. Reaction R03220 or R06895. No gene is listed for this step.
(9) Protoporphyrinogen IX => Protoporphyrin. Protoporphyrinogen IX + 3 Oxygen <=> Protoporphyrin + 3 Hydrogen peroxide (R03222, EC 1.3.3.4). Catalysed by protoporphyrinogen/coproporphyrinogen III oxidase: hemY.
(10) Protoporphyrin => Heme. Protoporphyrin + Fe2+ <=> Heme + 2 H+ (R00310, EC 4.98.1.1). Catalysed by protoporphyrin/coproporphyrin ferrochelatase: hemH.

## Further reactions
- Cob(II)yrinate a,c diamide => Adenosyl cobyrinate a,c diamide. 2 ATP + 2 Cob(II)yrinate a,c diamide + [Reduced NADPH---hemoprotein reductase] <=> 2 Triphosphate + 2 Adenosyl cobyrinate a,c diamide + [Oxidized NADPH---hemoprotein reductase] (R12184, EC 2.5.1.17). Catalysed by cob(I)alamin adenosyltransferase: ERJ70_03105.
- Cob(I)yrinate a,c diamide => Adenosyl cobyrinate a,c diamide. Cob(I)yrinate a,c diamide + ATP <=> Adenosyl cobyrinate a,c diamide + Triphosphate (R05220, EC 2.5.1.17). Catalysed by cob(I)alamin adenosyltransferase: ERJ70_03105.
- Uroporphyrinogen I => Coproporphyrinogen I. Uroporphyrinogen I <=> Coproporphyrinogen I + 4 CO2 (R04972, EC 4.1.1.37). Catalysed by uroporphyrinogen decarboxylase: hemE.
- Fe2+ => Fe3+. Oxygen + 4 Fe2+ + 4 H+ <=> 4 Fe3+ + 2 H2O (R00078, EC 1.16.3.1). Catalysed by bacterioferritin: ERJ70_04540.
- Heme => Heme O. Heme + H2O + trans,trans-Farnesyl diphosphate <=> Heme O + Diphosphate (R07411, EC 2.5.1.141). Catalysed by heme o synthase: ERJ70_08265.
- Cob(I)alamin => Cobamide coenzyme. ATP + Cob(I)alamin <=> Triphosphate + Cobamide coenzyme (R01492, EC 2.5.1.17). Catalysed by cob(I)alamin adenosyltransferase: ERJ70_03105.
- Cobinamide => Adenosyl cobinamide. ATP + Cobinamide <=> Triphosphate + Adenosyl cobinamide (R07268, EC 2.5.1.17). Catalysed by cob(I)alamin adenosyltransferase: ERJ70_03105.

## Other genes on the map
- ERJ70_08260: heme

## Modules complete in this genome
- Heme biosynthesis, bacteria, glutamyl-tRNA => coproporphyrin III => heme (M00926)
